S-adenosyl-L-methionine cycle

Organism: Dioscorea rotundata
Source: Plant Reactome R-DRO-1119501; GO: L-methionine cycle (GO:0033353)

Inferred computationally, by protein orthology, from the curated rice pathway; names of forms and residue numbers follow that pathway's proteins.

Part of: Amino acid metabolism

Steps in order:

(1) Adenosylhomocysteinase
Reaction: AdoHcy + H2O -> LHCYS + Ade-Rib
Takes place in: cytosol
Catalyst: Homologues of adenosylhomocysteinase (LOC_OS11G26850.1), adenosylhomocysteinase activity (EC 3.13.2.1)
Where:
  AdoHcy = S-adenosyl-L-homocysteine zwitterion
  LHCYS = L-homocysteine
  Ade-Rib = adenosine
  Homologues of adenosylhomocysteinase (LOC_OS11G26850.1) = any of LOC120261234, LOC120270994
Followed by: step 2

(2) 5-methyltetrahydropteroyltriglutamate--homocysteine S-methyltransferase
Reaction: LHCYS + 5-methyltetrahydropteroyltri-L-glutamate -> L-Met + tetrahydropteroyltri-L-glutamate
Takes place in: cytosol
Catalyst: Homologues of 5-methyltetrahydropteroyltriglutamate--homocysteine methyltransferase (LOC_OS12G42876.1), 5-methyltetrahydropteroyltriglutamate-homocysteine S-methyltransferase activity (EC 2.1.1.14)
Where:
  5-methyltetrahydropteroyltri-L-glutamate = 5-methyltetrahydropteroyltri-L-glutamic acid
  L-Met = L-methionine zwitterion
  tetrahydropteroyltri-L-glutamate = tetrahydropteroyltri-L-glutamic acid
  Homologues of 5-methyltetrahydropteroyltriglutamate--homocysteine methyltransferase (LOC_OS12G42876.1) = any of LOC120267124, DRNTG_01805, LOC120277306, LOC120266716, LOC120277252
Follows, from another pathway: cystathionine beta-lyase (in Methionine biosynthesis II)
Followed by: step 3

(3) Methionine adenosyltransferase
Reaction: L-Met + ATP + H2O -> AdoMet + Pi + PPi
Takes place in: cytosol
Catalyst: S-adenosylmethionine synthetases, methionine adenosyltransferase activity (EC 2.5.1.6)
Where:
  AdoMet = S-adenosyl-L-methionine zwitterion
  S-adenosylmethionine synthetases = any of LOC120263466, LOC120283539
Leads on, in another pathway, to: 1-aminocyclopropane-1-carboxylate synthase (in Methionine salvage pathway)

Members (9): DRNTG_01805, LOC120261234, LOC120263466, LOC120266716, LOC120267124, LOC120270994, LOC120277252, LOC120277306, LOC120283539